Organism: Pedococcus cremeus. Proteins placed by automatic annotation (unreviewed entries).

Member: assimilatory sulfite reductase (ferredoxin) (EC 1.8.7.1). Genes: SAMN05216199_1958 (A0A1H9UJN3)
  hydrogen sulfide + 6 oxidized [2Fe-2S]-[ferredoxin] + 3 H2O = sulfite + 6 reduced [2Fe-2S]-[ferredoxin] + 7 H(+) [RHEA:23132]

Pathway: nitrate reduction (assimilation) (nitrogen metabolism) in Pedococcus cremeus.
